MapMan bin: Vesicle trafficking > ER export trafficking > protein cargo receptor activities > P24 GPI-anchor protein cargo receptor complex > component p24-beta
Species: Zoysia japonica ssp. nagirizaki
Database: MapMan bin assignment (PLAZA 5.0)
Identifier: 22.1.2.1.1
Parent bin: Vesicle trafficking > ER export trafficking > protein cargo receptor activities > P24 GPI-anchor protein cargo receptor complex

Genes assigned to this bin (5):
Zjn_sc00015.1.g06570.1.sm.mkhc Zjn_sc00014.1.g03860.1.sm.mkhc Zjn_sc00008.1.g08480.1.sm.mkhc Zjn_sc00013.1.g04070.1.sm.mkhc Zjn_sc00078.1.g01580.1.am.mkhc
